Beta oxidation of even-chain fatty acids (peroxisomal) in Mus pahari
Subsystem of 10093 (GEMsforTrophicLevels), a genome-scale metabolic model of Mus pahari. It holds 50 reactions and 11 genes.

1. HMR 3053
   12,15,18,21-tetracosatetraenoyl-CoA + 11 CoA + 11 H2O + 11 NAD+ + 7 O2 => 12 acetyl-CoA + 11 H+ + 7 H2O2 + 11 NADH  (peroxisome)

2. HMR 3054
   (9Z,12Z,15Z,18Z,21Z)-tetracosapentaenoyl-CoA + 11 CoA + 11 H2O + 11 NAD+ + 6 O2 => 12 acetyl-CoA + 11 H+ + 6 H2O2 + 11 NADH  (peroxisome)

3. HMR 3055
   (9Z,12Z,15Z,18Z)-tetracosatetraenoyl-CoA + 11 CoA + 11 H2O + 11 NAD+ + 11 O2 => 12 acetyl-CoA + 3 H+ + 11 H2O2 + 11 NADH  (peroxisome)

4. Acyl Coenzyme A Oxidase, EC 1.3.3.6
   hexacosanoyl-CoA + O2 => (2E)-hexacosenoyl-CoA + H2O2  (peroxisome)
   Genes: Acox3 or Acox1
   Evidence: PMID 7876265, 17458872

5. Enoyl Coenzyme A Hydratase, EC 4.2.1.17
   (2E)-hexacosenoyl-CoA + H2O => 3-hydroxyhexacosanoyl-CoA  (peroxisome)
   Genes: (LOC110333969 or Eci2) and Ehhadh and Eci1 and Hadha
   Evidence: PMID 16385454, 8902629, 9089413

6. 3-Hydroxyacyl Coenzyme A Dehydrogenase, EC 1.1.1.35, 1.1.1.211
   3-hydroxyhexacosanoyl-CoA + NAD+ => 3-oxohexacosanoyl-CoA + H+ + NADH  (peroxisome)
   Genes: (MGP_PahariEiJ_G0015660 or MGP_PahariEiJ_G0015666) and Ehhadh and Hsd17b4
   Evidence: PMID 16385454, 8902629, 9089413

7. HMR_3060, EC 2.3.1.16
   3-oxohexacosanoyl-CoA + CoA => acetyl-CoA + tetracosanoyl-CoA  (peroxisome)
   Genes: (MGP_PahariEiJ_G0015660 or MGP_PahariEiJ_G0015666) and Myo5b
   Evidence: PMID 1679347

8. Acyl Coenzyme A Oxidase, EC 1.3.3.6
   O2 + tetracosanoyl-CoA => (2E)-tetracosenoyl-CoA + H2O2  (peroxisome)
   Genes: Acox3 or Acox1

9. Enoyl Coenzyme A Hydratase, EC 4.2.1.17
   (2E)-tetracosenoyl-CoA + H2O => 3-hydroxytetracosanoyl-CoA  (peroxisome)
   Genes: (LOC110333969 or Eci2) and Ehhadh and Eci1 and Hadha

10. 3-Hydroxyacyl Coenzyme A Dehydrogenase, EC 1.1.1.35, 1.1.1.211
   3-hydroxytetracosanoyl-CoA + NAD+ => 3-oxotetracosanoyl-CoA + H+ + NADH  (peroxisome)
   Genes: (MGP_PahariEiJ_G0015660 or MGP_PahariEiJ_G0015666) and Ehhadh and Hsd17b4

11. Acetyl Coenzyme A C-Acyltransferase, EC 2.3.1.16
   3-oxotetracosanoyl-CoA + CoA => acetyl-CoA + docosanoyl-CoA  (peroxisome)
   Genes: (MGP_PahariEiJ_G0015660 or MGP_PahariEiJ_G0015666) and Myo5b

12. Acyl Coenzyme A Oxidase, EC 1.3.3.6
   docosanoyl-CoA + O2 => (2E)-docosenoyl-CoA + H2O2  (peroxisome)
   Genes: Acox3 or Acox1

13. Enoyl Coenzyme A Hydratase, EC 4.2.1.17
   (2E)-docosenoyl-CoA + H2O => 3-hydroxydocosanoyl-CoA  (peroxisome)
   Genes: (LOC110333969 or Eci2) and Ehhadh and Eci1 and Hadha

14. 3-Hydroxyacyl Coenzyme A Dehydrogenase, EC 1.1.1.35, 1.1.1.211
   3-hydroxydocosanoyl-CoA + NAD+ => 3-oxodocosanoyl-CoA + H+ + NADH  (peroxisome)
   Genes: (MGP_PahariEiJ_G0015660 or MGP_PahariEiJ_G0015666) and Ehhadh and Hsd17b4

15. Acetyl Coenzyme A C-Acyltransferase, EC 2.3.1.16
   3-oxodocosanoyl-CoA + CoA => acetyl-CoA + eicosanoyl-CoA  (peroxisome)
   Genes: (MGP_PahariEiJ_G0015660 or MGP_PahariEiJ_G0015666) and Myo5b

16. Acyl Coenzyme A Oxidase, EC 1.3.3.6
   eicosanoyl-CoA + O2 => (2E)-eicosenoyl-CoA + H2O2  (peroxisome)
   Genes: Acox3 or Acox1

17. Enoyl Coenzyme A Hydratase, EC 4.2.1.17
   (2E)-eicosenoyl-CoA + H2O => 3-hydroxyeicosanoyl-CoA  (peroxisome)
   Genes: (LOC110333969 or Eci2) and Ehhadh and Eci1 and Hadha

18. 3-Hydroxyacyl Coenzyme A Dehydrogenase, EC 1.1.1.35, 1.1.1.211
   3-hydroxyeicosanoyl-CoA + NAD+ => 3-oxoeicosanoyl-CoA + H+ + NADH  (peroxisome)
   Genes: (MGP_PahariEiJ_G0015660 or MGP_PahariEiJ_G0015666) and Ehhadh and Hsd17b4

19. Acetyl Coenzyme A C-Acyltransferase, EC 2.3.1.16
   3-oxoeicosanoyl-CoA + CoA => acetyl-CoA + stearoyl-CoA  (peroxisome)
   Genes: (MGP_PahariEiJ_G0015660 or MGP_PahariEiJ_G0015666) and Myo5b

20. HMR_3074, EC 1.3.3.6
   O2 + stearoyl-CoA => (2E)-octadecenoyl-CoA + H2O2  (peroxisome)
   Genes: Acox3 or Acox1

21. Enoyl Coenzyme A Hydratase, EC 4.2.1.17
   (2E)-octadecenoyl-CoA + H2O => 3-hydroxyoctadecanoyl-CoA  (peroxisome)
   Genes: (LOC110333969 or Eci2) and Ehhadh and Eci1 and Hadha

22. 3-Hydroxyacyl Coenzyme A Dehydrogenase, EC 1.1.1.35, 1.1.1.211
   3-hydroxyoctadecanoyl-CoA + NAD+ => 3-oxooctadecanoyl-CoA + H+ + NADH  (peroxisome)
   Genes: (MGP_PahariEiJ_G0015660 or MGP_PahariEiJ_G0015666) and Ehhadh and Hsd17b4

23. HMR_3077, EC 2.3.1.16
   3-oxooctadecanoyl-CoA + CoA => acetyl-CoA + palmitoyl-CoA  (peroxisome)
   Genes: (MGP_PahariEiJ_G0015660 or MGP_PahariEiJ_G0015666) and Myo5b

24. HMR_3078, EC 1.3.3.6
   O2 + palmitoyl-CoA => (2E)-hexadecenoyl-CoA + H2O2  (peroxisome)
   Genes: Acox3 or Acox1
   Evidence: PMID 17603022, 6240978, 7876265

25. HMR_3079, EC 4.2.1.17
   (2E)-hexadecenoyl-CoA + H2O => (S)-3-hydroxyhexadecanoyl-CoA  (peroxisome)
   Genes: (LOC110333969 or Eci2) and Ehhadh and Eci1 and Hadha
   Evidence: PMID 8012501, 8188243

26. HMR_3080, EC 1.1.1.35, 1.1.1.211
   (S)-3-hydroxyhexadecanoyl-CoA + NAD+ => 3-oxopalmitoyl-CoA + H+ + NADH  (peroxisome)
   Genes: (MGP_PahariEiJ_G0015660 or MGP_PahariEiJ_G0015666) and Ehhadh and Hsd17b4
   Evidence: PMID 10231530, 10329704, 1550553, 1651711, 7150615, 8188243, 8687463, 9553139

27. HMR_3081, EC 2.3.1.16
   3-oxopalmitoyl-CoA + CoA => acetyl-CoA + myristoyl-CoA  (peroxisome)
   Genes: (MGP_PahariEiJ_G0015660 or MGP_PahariEiJ_G0015666) and Myo5b
   Evidence: PMID 10706581, 1121274, 1679347, 3194209, 6378901, 8241273

28. HMR_3082, EC 1.3.3.6
   myristoyl-CoA + O2 => (2E)-tetradecenoyl-CoA + H2O2  (peroxisome)
   Genes: Acox3 or Acox1
   Evidence: PMID 17603022, 6240978, 7876265

29. HMR_3083, EC 4.2.1.17
   (2E)-tetradecenoyl-CoA + H2O => (S)-3-hydroxytetradecanoyl-CoA  (peroxisome)
   Genes: (LOC110333969 or Eci2) and Ehhadh and Eci1 and Hadha
   Evidence: PMID 8012501, 8188243

30. HMR_3084, EC 1.1.1.35, 1.1.1.211
   (S)-3-hydroxytetradecanoyl-CoA + NAD+ => 3-oxotetradecanoyl-CoA + H+ + NADH  (peroxisome)
   Genes: (MGP_PahariEiJ_G0015660 or MGP_PahariEiJ_G0015666) and Ehhadh and Hsd17b4
   Evidence: PMID 10231530, 10329704, 1550553, 1651711, 7150615, 8188243, 8687463, 9553139

31. HMR_3085, EC 2.3.1.16
   3-oxotetradecanoyl-CoA + CoA => acetyl-CoA + lauroyl-CoA  (peroxisome)
   Genes: (MGP_PahariEiJ_G0015660 or MGP_PahariEiJ_G0015666) and Myo5b
   Evidence: PMID 1121274, 1679347, 3194209, 6378901, 8241273

32. HMR_3086, EC 1.3.3.6
   lauroyl-CoA + O2 => (2E)-dodecenoyl-CoA + H2O2  (peroxisome)
   Genes: Acox3 or Acox1
   Evidence: PMID 17603022, 6240978, 7876265

33. HMR_3087, EC 4.2.1.17
   (2E)-dodecenoyl-CoA + H2O => (S)-3-hydroxydodecanoyl-CoA  (peroxisome)
   Genes: (LOC110333969 or Eci2) and Ehhadh and Eci1 and Hadha
   Evidence: PMID 8012501, 8188243

34. HMR_3088, EC 1.1.1.35, 1.1.1.211
   (S)-3-hydroxydodecanoyl-CoA + NAD+ => 3-oxododecanoyl-CoA + H+ + NADH  (peroxisome)
   Genes: (MGP_PahariEiJ_G0015660 or MGP_PahariEiJ_G0015666) and Ehhadh and Hsd17b4
   Evidence: PMID 10231530, 10329704, 1550553, 1651711, 7150615, 8188243, 8687463, 9553139

35. HMR_3089, EC 2.3.1.16
   3-oxododecanoyl-CoA + CoA => acetyl-CoA + decanoyl-CoA  (peroxisome)
   Genes: (MGP_PahariEiJ_G0015660 or MGP_PahariEiJ_G0015666) and Myo5b
   Evidence: PMID 1121274, 1679347, 3194209, 6378901, 8241273

36. HMR_3090, EC 1.3.3.6
   decanoyl-CoA + O2 => (2E)-decenoyl-CoA + H2O2  (peroxisome)
   Genes: Acox3 or Acox1
   Evidence: PMID 17603022, 6240978, 7876265

37. HMR_3091, EC 4.2.1.17
   (2E)-decenoyl-CoA + H2O => (S)-hydroxydecanoyl-CoA  (peroxisome)
   Genes: (LOC110333969 or Eci2) and Ehhadh and Eci1 and Hadha
   Evidence: PMID 8012501, 8188243

38. HMR_3092, EC 1.1.1.35, 1.1.1.211
   (S)-hydroxydecanoyl-CoA + NAD+ => 3-oxodecanoyl-CoA + H+ + NADH  (peroxisome)
   Genes: (MGP_PahariEiJ_G0015660 or MGP_PahariEiJ_G0015666) and Ehhadh and Hsd17b4
   Evidence: PMID 10231530, 10329704, 1550553, 1651711, 7150615, 8188243, 8687463, 9553139

39. HMR_3093, EC 2.3.1.16
   3-oxodecanoyl-CoA + CoA => acetyl-CoA + octanoyl-CoA  (peroxisome)
   Genes: (MGP_PahariEiJ_G0015660 or MGP_PahariEiJ_G0015666) and Myo5b
   Evidence: PMID 1121274, 1679347, 3194209, 6378901, 8241273

40. Acyl Coenzyme A Oxidase, EC 1.3.3.6
   O2 + octanoyl-CoA => (2E)-octenoyl-CoA + H2O2  (peroxisome)
   Genes: Acox3 or Acox1
   Evidence: PMID 13295225, 3597357

41. Enoyl Coenzyme A Hydratase, EC 4.2.1.17
   (2E)-octenoyl-CoA + H2O => (S)-hydroxyoctanoyl-CoA  (peroxisome)
   Genes: (LOC110333969 or Eci2) and Ehhadh and Eci1 and Hadha
   Evidence: PMID 8012501, 8188243, 13295248

42. 3-Hydroxyacyl Coenzyme A Dehydrogenase, EC 1.1.1.35, 1.1.1.211
   (S)-hydroxyoctanoyl-CoA + NAD+ => 3-oxooctanoyl-CoA + H+ + NADH  (peroxisome)
   Genes: (MGP_PahariEiJ_G0015660 or MGP_PahariEiJ_G0015666) and Ehhadh and Hsd17b4
   Evidence: PMID 10231530, 10329704, 1550553, 1651711, 7150615, 8188243, 8687463, 9553139

43. Acetyl Coenzyme A C-Acyltransferase, EC 2.3.1.16
   3-oxooctanoyl-CoA + CoA => acetyl-CoA + hexanoyl-CoA  (peroxisome)
   Genes: (MGP_PahariEiJ_G0015660 or MGP_PahariEiJ_G0015666) and Myo5b
   Evidence: PMID 1121274, 1679347, 3194209, 6378901, 8241273, 1550553

44. Acyl Coenzyme A Oxidase, EC 1.3.3.6
   hexanoyl-CoA + O2 => (2E)-hexenoyl-CoA + H2O2  (peroxisome)
   Genes: Acox3 or Acox1
   Evidence: PMID 13295225, 3597357

45. Enoyl Coenzyme A Hydratase, EC 4.2.1.17
   (2E)-hexenoyl-CoA + H2O => (S)-hydroxyhexanoyl-CoA  (peroxisome)
   Genes: (LOC110333969 or Eci2) and Ehhadh and Eci1 and Hadha
   Evidence: PMID 8012501, 8188243

46. 3-Hydroxyacyl Coenzyme A Dehydrogenase, EC 1.1.1.35, 1.1.1.211
   (S)-hydroxyhexanoyl-CoA + NAD+ => 3-oxohexanoyl-CoA + H+ + NADH  (peroxisome)
   Genes: (MGP_PahariEiJ_G0015660 or MGP_PahariEiJ_G0015666) and Ehhadh and Hsd17b4
   Evidence: PMID 10231530, 10329704, 1550553, 1651711, 7150615, 8188243, 8687463, 9553139

47. Acetyl Coenzyme A C-Acyltransferase, EC 2.3.1.16
   3-oxohexanoyl-CoA + CoA => acetyl-CoA + butyryl-CoA  (peroxisome)
   Genes: (MGP_PahariEiJ_G0015660 or MGP_PahariEiJ_G0015666) and Myo5b
   Evidence: PMID 10806397, 1121274, 1679347, 1735445, 1979337, 2048733, 3194209, 6378901, 8241273, 1550553

48. Acyl Coenzyme A Oxidase, EC 1.3.3.6
   butyryl-CoA + O2 => crotonyl-CoA + H2O2  (peroxisome)
   Genes: Acox3 or Acox1
   Evidence: PMID 13295225, 3597357

49. HMR_3103, EC 4.2.1.17
   crotonyl-CoA + H2O => (S)-3-hydroxybutyryl-CoA  (peroxisome)
   Genes: (LOC110333969 or Eci2) and Ehhadh and Eci1 and Hadha
   Evidence: PMID 1735445, 8012501, 8188243, 13295248

50. HMR_3104, EC 1.1.1.35, 1.1.1.211
   (S)-3-hydroxybutyryl-CoA + NAD+ => acetoacetyl-CoA + H+ + NADH  (peroxisome)
   Genes: (MGP_PahariEiJ_G0015660 or MGP_PahariEiJ_G0015666) and Ehhadh and Hsd17b4
   Evidence: PMID 10231530, 10329704, 1651711, 1735445, 6773478, 7150615, 8188243, 8687463, 9553139